A KEGG organism pathway
Organism: Vibrio neocaledonicus (Prokaryotes > Bacteria > other Gammaproteobacteria > Vibrio)
Derived from the reference map by orthology, which does not show that the pathway is active here.
Only part of this genome's gene assignments is listed here.

Interactions and regulation (reference wiring, genes placed by orthology):
barA/D3H41_06870 [barA] activates uvrY by phosphorylation.
csrA indirectly activates D3H41_11540 [luxO].
The complex of D3H41_20280 [luxP] + D3H41_20275 [luxQ] activates D3H41_11535 [luxU] by phosphorylation.
D3H41_11535 [luxU] activates D3H41_11540 [luxO] by phosphorylation.
D3H41_13685 [luxS] is linked to D3H41_20275 [luxQ] via AI-2.
D3H41_13575 [hapR] represses expression of D3H41_15015 [aphA].
D3H41_04060 [crr]/D3H41_11260 [ptsG]/D3H41_22865 [ptsG] activates D3H41_16195 [cyaA].
D3H41_16195 [cyaA] is linked to D3H41_10740 [crp]/D3H41_15165 [crp] via 3',5'-Cyclic AMP.
D3H41_10740 [crp]/D3H41_15165 [crp] indirectly activates D3H41_19070 [cqsA].
D3H41_19070 [cqsA] is linked to D3H41_19075 [cqsS] via CAI-1.
D3H41_19075 [cqsS] activates D3H41_11535 [luxU] by phosphorylation.

Genes:
D3H41_15410: serine O-acetyltransferase [K00640; EC 2.3.1.30]
D3H41_12145: RNA polymerase sigma factor FliA [K02405]
gspC (D3H41_00640): general secretion pathway protein C [K02452]
gspD (D3H41_00645): general secretion pathway protein D [K02453]
gspE (D3H41_00650): type II secretion system protein GspE [K02454; EC 7.4.2.8]
gspF (D3H41_00655): general secretion pathway protein F [K02455]
gspG (D3H41_00660): general secretion pathway protein G [K02456]
gspH (D3H41_00665): general secretion pathway protein H [K02457]
gspI (D3H41_00670): general secretion pathway protein I [K02458]
gspJ (D3H41_00675): general secretion pathway protein J [K02459]
gspL (D3H41_00685): general secretion pathway protein L [K02461]
D3H41_04060: PTS glucose transporter subunit IIA [K02777; EC 2.7.1.-]
D3H41_11260: PTS glucose transporter subunit IIBC [K02779; EC 2.7.1.199]
D3H41_22865: PTS glucose transporter subunit IIBC [K02779; EC 2.7.1.199]
csrA (D3H41_13780): carbon storage regulator [K03563]
D3H41_24290: undecaprenyl-phosphate glucose phosphotransferase [K03606; EC 2.7.8.31]
D3H41_15270: RNA-binding protein Hfq [K03666]
D3H41_16195: class I adenylate cyclase [K05851; EC 4.6.1.1]
D3H41_13685: S-ribosylhomocysteine lyase [K07173; EC 4.4.1.21]
D3H41_16120: EAL domain-containing protein [K07181; EC 3.1.4.52]
D3H41_06870: response regulator [K07678; EC 2.7.13.3]
barA (D3H41_13895): two-component sensor histidine kinase BarA [K07678; EC 2.7.13.3]
uvrY (D3H41_10660): two-component system, NarL family, invasion response regulator UvrY [K07689]
D3H41_20275: response regulator [K10909; EC 2.7.13.3, 3.1.3.-]
D3H41_20280: ABC transporter substrate-binding protein [K10910]
D3H41_11535: Hpt domain-containing protein [K10911]
D3H41_11540: sigma-54-dependent Fis family transcriptional regulator [K10912]
D3H41_13575: TetR/AcrR family transcriptional regulator [K10913]
D3H41_10740: Crp/Fnr family transcriptional regulator [K10914]
D3H41_15165: cAMP-activated global transcriptional regulator CRP [K10914]
D3H41_19070: quorum-sensing autoinducer synthase [K10915; EC 2.3.-.-]
D3H41_19075: response regulator [K10916; EC 2.7.13.3, 3.1.3.-]
D3H41_15015: PadR family transcriptional regulator [K10917]
D3H41_11890: LysR family transcriptional regulator [K10918]
D3H41_14650: prepilin-type N-terminal cleavage/methylation domain-containing protein [K10926]
D3H41_12250: PAS domain-containing protein [K10942; EC 2.7.13.3]
D3H41_24275: polysaccharide biosynthesis tyrosine autokinase [K16554; EC 2.7.10.3]
D3H41_11430: GGDEF domain-containing protein [K20955; EC 2.7.7.65]
D3H41_22225: GGDEF domain-containing protein [K20956; EC 2.7.7.65]
D3H41_04875: GGDEF domain-containing protein [K20957; EC 2.7.7.65]
D3H41_07280: sensor domain-containing diguanylate cyclase [K20959; EC 2.7.7.65]
D3H41_18420: EAL domain-containing protein [K20962; EC 3.1.4.52]
D3H41_16155: sensor domain-containing phosphodiesterase [K20964; EC 3.1.4.52]
D3H41_13230: bifunctional diguanylate cyclase/phosphodiesterase [K20965; EC 3.1.4.52]
D3H41_19345: EAL domain-containing protein [K20966; EC 3.1.4.52]

The pathway described above: Biofilm formation - Vibrio cholerae - Vibrio neocaledonicus
KEGG pathway vnl05111
Class: Cellular Processes > Cellular community - prokaryotes
